Histidine metabolism in Methylobacter luteus IMV B 3098
Subsystem of EMBL GEMs Methylobacter luteus IMV B 3098, a genome-scale metabolic model of Methylobacter luteus IMV B 3098. It holds 11 reactions and 14 genes.
The model file names no subsystems; reactions are grouped by the subsystem or pathway that their identifiers have in BiGG, VMH, KEGG or MetaCyc, so a group may be only a fragment of its pathway.

- H2O + L-Histidinol phosphate -> L-Histidinol + Phosphate in the cytosol. Histidinol-phosphatase (EC 3.1.3.15), encoded by WP_027159188.1.
- H2O + L-Histidinol + 2 NAD+ -> 3 H+ + L-Histidine + 2 NADH in the cytosol. Histidinol dehydrogenase (EC 1.1.1.23), encoded by WP_027160141.1.
- L-Histidine -> Ammonium + Urocanate in the cytosol. Histidase r (EC 4.3.1.3), encoded by WP_027158627.1.
- H2O + Urocanate -> 4-Imidazolone-5-propanoate in the cytosol. Urocanase (EC 4.2.1.49), no gene assigned.
- ATP + Alpha-D-Ribose 5-phosphate <-> AMP + H+ + 5-Phospho-alpha-D-ribose 1-diphosphate in the cytosol. Phosphoribosylpyrophosphate synthetase (EC 2.7.6.1), encoded by WP_027158429.1 or WP_027159377.1 or WP_027159751.1.
- ATP + 5-Phospho-alpha-D-ribose 1-diphosphate -> Diphosphate + 1-(5-Phosphoribosyl)-ATP in the cytosol. ATP phosphoribosyltransferase (EC 2.4.2.17), encoded by WP_027160142.1.
- H2O + 1-(5-Phosphoribosyl)-ATP -> H+ + Diphosphate + 1-(5-Phosphoribosyl)-AMP in the cytosol. Phosphoribosyl-ATP pyrophosphatase (EC 3.6.1.31), encoded by WP_027159540.1.
- H2O + 1-(5-Phosphoribosyl)-AMP -> 1-(5-Phosphoribosyl)-5-[(5-phosphoribosylamino)methylideneamino]imidazole-4-carboxamide in the cytosol. Phosphoribosyl-AMP cyclohydrolase (EC 3.5.4.19), encoded by WP_027159539.1.
- 1-(5-Phosphoribosyl)-5-[(5-phosphoribosylamino)methylideneamino]imidazole-4-carboxamide <-> 5-[(5-phospho-1-deoxyribulos-1-ylamino)methylideneamino]-1-(5-phosphoribosyl)imidazole-4-carboxamide in the cytosol. 1-(5-phosphoribosyl)-5-[(5-phosphoribosylamino)methylideneamino)imidazole-4-carboxamide isomerase (EC 5.3.1.16), encoded by WP_027157907.1 or WP_027159537.1.
- L-Glutamine + 5-[(5-phospho-1-deoxyribulos-1-ylamino)methylideneamino]-1-(5-phosphoribosyl)imidazole-4-carboxamide -> 5-Amino-1-(5-Phospho-D-ribosyl)imidazole-4-carboxamide + D-erythro-1-(Imidazol-4-yl)glycerol 3-phosphate + L-Glutamate + H+ in the cytosol. Imidazole-glycerol-3-phosphate synthase (EC 4.1.3.-), encoded by WP_027159536.1 and WP_027159538.1.
- D-erythro-1-(Imidazol-4-yl)glycerol 3-phosphate -> H2O + 3-(Imidazol-4-yl)-2-oxopropyl phosphate in the cytosol. Imidazoleglycerol-phosphate dehydratase (EC 4.2.1.19), encoded by WP_027159535.1.